Photosynthesis > photophosphorylation > chlororespiration > NADH dehydrogenase-like (NDH) complex > assembly and maintenance > ndhA-specific mRNA splicing factor
Punica granatum, MapMan bin assignment (PLAZA 5.0)

Identifier: 1.1.8.1.6.1
Parent bin: Photosynthesis > photophosphorylation > chlororespiration > NADH dehydrogenase-like (NDH) complex > assembly and maintenance

Genes assigned to this bin (1):
- PGR004G0545
